Drug metabolism - cytochrome P450 - Rhopalosiphum maidis (corn leaf aphid)
KEGG pathway rmd00982
Organism: Rhopalosiphum maidis (corn leaf aphid) (Eukaryotes > Animals > Insects > other Insecta)
Genes are placed on KEGG's reference pathway by orthology. The organism may not use every step.
Class: Metabolism > Xenobiotics biodegradation and metabolism

Reactions:
  Morphine (BAN) => Morphine-3-glucuronide. Morphine + UDP-glucuronate <=> Morphine-3-glucuronide + UDP (R08262, EC 2.4.1.17). Catalysed by glucuronosyltransferase: 113561305, 113561315, 113552396, 113556688, 113549983, 113560496, 113552397, 113556852, 113556853, 113560584, 113560639, 113552573, 113550380, 113554868, 113554869, 113556063, 113556148, 113550570, 113551743, 113551744, 113551745, 113556207, 113556215, 113558472, 113558491, 113551808, 113552921, 113556224, 113556227, 113556258, 113561047, 113550684, 113551960, 113553063.
  Morphine (BAN) => Morphine-6-glucuronide. Morphine + UDP-glucuronate <=> Morphine-6-glucuronide + UDP (R08263, EC 2.4.1.17). Catalysed by glucuronosyltransferase: 113561305, 113561315, 113552396, 113556688, 113549983, 113560496, 113552397, 113556852, 113556853, 113560584, 113560639, 113552573, 113550380, 113554868, 113554869, 113556063, 113556148, 113550570, 113551743, 113551744, 113551745, 113556207, 113556215, 113558472, 113558491, 113551808, 113552921, 113556224, 113556227, 113556258, 113561047, 113550684, 113551960, 113553063.
  Codeine (USP) => Codeine-6-glucuronide. UDP-glucuronate + Codeine <=> UDP + Codeine-6-glucuronide (R08261, EC 2.4.1.17). Catalysed by glucuronosyltransferase: 113561305, 113561315, 113552396, 113556688, 113549983, 113560496, 113552397, 113556852, 113556853, 113560584, 113560639, 113552573, 113550380, 113554868, 113554869, 113556063, 113556148, 113550570, 113551743, 113551744, 113551745, 113556207, 113556215, 113558472, 113558491, 113551808, 113552921, 113556224, 113556227, 113556258, 113561047, 113550684, 113551960, 113553063.
  Aldophosphamide => 4-Glutathionyl cyclophosphamide. Aldophosphamide + Glutathione <=> 4-Glutathionyl cyclophosphamide + H2O (R08280, EC 2.5.1.18). Catalysed by glutathione S-transferase: 113556870, 113555531, 113551214, 113551071; prostaglandin-H2 D-isomerase / glutathione transferase: 113559315, 113550719, 113559431.
  Aldophosphamide => Alcophosphamide. Aldophosphamide + NADH + H+ <=> Alcophosphamide + NAD+ (R08281, EC 1.1.1.1). Catalysed by S-(hydroxymethyl)glutathione dehydrogenase / alcohol dehydrogenase: Fdh (113559445).
  2-Phenyl-1,3-propanediol monocarbamate => 3-Carbamoyl-2-phenylpropionaldehyde. 2-Phenyl-1,3-propanediol monocarbamate + NAD+ <=> 3-Carbamoyl-2-phenylpropionaldehyde + NADH + H+ (R08306, EC 1.1.1.1). Catalysed by S-(hydroxymethyl)glutathione dehydrogenase / alcohol dehydrogenase: Fdh.
  4-Hydroxy-5-phenyltetrahydro-1,3-oxazin-2-one => 5-Phenyl-1,3-oxazinane-2,4-dione. 4-Hydroxy-5-phenyltetrahydro-1,3-oxazin-2-one + NAD+ <=> 5-Phenyl-1,3-oxazinane-2,4-dione + NADH + H+ (R08310, EC 1.1.1.1). Catalysed by S-(hydroxymethyl)glutathione dehydrogenase / alcohol dehydrogenase: Fdh.
